Pathway: Integrated stress response (ISR) signaling pathway - Sulfurospirillum multivorans
KEGG pathway smul04156
Organism: Sulfurospirillum multivorans (Prokaryotes > Bacteria > Campylobacterota > Sulfurospirillum)
Genes are placed on KEGG's reference pathway by orthology. The organism may not use every step.
Class: Cellular Processes > Cell growth and death

Genes:
- dnaK (SMUL_1939): molecular chaperone DnaK [K04043]
- groL (SMUL_0986): heat shock protein 60 family chaperone GroEL [K04077; EC 5.6.1.7]
- htpG (SMUL_2014): molecular chaperone HtpG [K04079]
